RNA processing > pre-mRNA splicing > spliceosome-associated non-snRNP MOS4-associated complex (MAC) > core components
Calamus simplicifolius, MapMan bin assignment (PLAZA 5.0)

Identifier: 16.2.5.1
Parent bin: RNA processing > pre-mRNA splicing > spliceosome-associated non-snRNP MOS4-associated complex (MAC)
Child terms with annotated genes: RNA processing > pre-mRNA splicing > spliceosome-associated non-snRNP MOS4-associated complex (MAC) > core components > component MOS4 (2); RNA processing > pre-mRNA splicing > spliceosome-associated non-snRNP MOS4-associated complex (MAC) > core components > component CDC5/MAC1 (2); RNA processing > pre-mRNA splicing > spliceosome-associated non-snRNP MOS4-associated complex (MAC) > core components > component PRL1/MAC2 (1); RNA processing > pre-mRNA splicing > spliceosome-associated non-snRNP MOS4-associated complex (MAC) > core components > component MAC3 (3)

RNA processing > pre-mRNA splicing > spliceosome-associated non-snRNP MOS4-associated complex (MAC) > core components > component MOS4 (2):
CALSI_Maker00004471, CALSI_Maker00022199

RNA processing > pre-mRNA splicing > spliceosome-associated non-snRNP MOS4-associated complex (MAC) > core components > component CDC5/MAC1 (2):
CALSI_Maker00048623 CALSI_Maker00040493

RNA processing > pre-mRNA splicing > spliceosome-associated non-snRNP MOS4-associated complex (MAC) > core components > component PRL1/MAC2 (1):
CALSI_Maker00002055

RNA processing > pre-mRNA splicing > spliceosome-associated non-snRNP MOS4-associated complex (MAC) > core components > component MAC3 (3):
CALSI_Maker00019050, CALSI_Maker00025478, CALSI_Maker00040798
